Organism: Sus scrofa

Inferred computationally, by protein orthology, from the curated human pathway; names of forms and residue numbers follow that pathway's proteins.

Steps (the source gives no order):

1. SUMOyation of DNMT1 with SUMO1
Reaction: SUMO1:C93-UBE2I + DNMT1 → monoSUMO1-K-DNMT1 + UBE2I
Compartment: nucleoplasm
Enzyme or catalyst: SUMO1:C93-UBE2I, SUMO transferase activity (active unit: UBE2I)
Where:
  SUMO1:C93-UBE2I = complex of SUMO1-C93-UBE2I, UBE2I-G97-SUMO1
  SUMO1-C93-UBE2I: with S-(glycyl)-L-cysteine (Cys-Gly) at 93
  UBE2I-G97-SUMO1: with S-(glycyl)-L-cysteine (Cys-Gly) at 97
  monoSUMO1-K-DNMT1: with sumoylated lysine
References, PMID: 19450230
Follows, from another pathway: Transfer of SUMO1 from E1 to UBE2I (UBC9)

2. SUMOylation of DNMT3B with SUMO1
Reaction: SUMO1:C93-UBE2I + DNMT3B → SUMO1-K-DNMT3B + UBE2I
Compartment: nucleoplasm
Enzyme or catalyst: SUMO1:C93-UBE2I, SUMO transferase activity (active unit: UBE2I)
Where:
  SUMO1-K-DNMT3B: with sumoylated lysine
References, PMID: 11735126, 18762900
Follows, from another pathway: Transfer of SUMO1 from E1 to UBE2I (UBC9)

Participating genes (4): DNMT1, DNMT3B, SUMO1, UBE2I

Pathway: SUMOylation of DNA methylation proteins
Reactome R-SSC-4655427

Part of: SUMO E3 ligases SUMOylate target proteins

References, PMID: 21660058, 20939822